One subsystem of Path2Models BMID000000142256, a genome-scale metabolic model of Halovivax ruber (strain DSM 18193 / JCM 13892 / XH-70): 27 reactions and 27 genes.
The model assigns no subsystems; reactions are grouped by the KEGG pathway of their KEGG reaction, so a group may be only a fragment of its pathway. Arrows are two-way because the pipeline did not curate directions.

- H(+) + NADH(2-) + 3-phospho-hydroxypyruvate <=> 3-phospho-D-glycerate + NAD(+) in the intracellular. 3-Phospho-D-glycerate:NAD+ 2-oxidoreductase (EC 1.1.1.95), encoded by serA. KEGG R01513.
- 3-phospho-D-glycerate <=> 2-phospho-D-glycerate in the intracellular. 2-Phospho-D-glycerate 2,3-phosphomutase (EC 5.4.2.1, 5.4.2.4), encoded by gpmI or HALRU_RS06855. KEGG R01518.
- H(+) + NADH(2-) + L-aspartate 4-semialdehyde <=> L-homoserine zwitterion + NAD(+) in the intracellular. L-Homoserine:NAD+ oxidoreductase (EC 1.1.1.3), encoded by HALRU_RS11745. KEGG R01773.
- H(+) + O-phosphonato-L-homoserine(2-) + ADP <=> ATP + L-homoserine zwitterion in the intracellular. ATP:L-homoserine O-phosphotransferase (EC 2.7.1.39), encoded by HALRU_RS10580. KEGG R01771.
- H(+) + L-aspartate 4-semialdehyde + NADPH <=> L-homoserine zwitterion + NADP(+) in the intracellular. L-homoserine:NADP+ oxidoreductase (EC 1.1.1.3), encoded by HALRU_RS11745. KEGG R01775.
- H(+) + 4-phosphonato-L-aspartic acid(2-) + NADPH <=> L-aspartate 4-semialdehyde + NADP(+) + phosphate in the intracellular. L-Aspartate-4-semialdehyde:NADP+ oxidoreductase (phosphorylating) (EC 1.2.1.11), encoded by asd. KEGG R02291.
- H(+) + NADH(2-) + lipoylprotein <=> dihydrolipoylprotein + NAD(+) in the intracellular. dihydrolipoylprotein:NAD+ oxidoreductase (EC 1.8.1.4), encoded by lpdA or HALRU_RS14200. KEGG R03815.
- NH4(+) + dihydrolipoylprotein + (6R)-5,10-methylenetetrahydrofolate <=> (6S)-5,6,7,8-tetrahydrofolate + S(8)-aminomethyldihydrolipoylprotein in the intracellular. S-aminomethyldihydrolipoylprotein:(6S)-tetrahydrofolate aminomethyltransferase (ammonia-forming) (EC 2.1.2.10), encoded by gcvT or ygfZ or glyA. KEGG R04125.
- CO(2) + S(8)-aminomethyldihydrolipoylprotein <=> glycine + lipoylprotein in the intracellular. glycine:lipoylprotein oxidoreductase (decarboxylating and acceptor-aminomethylating) (EC 1.4.4.2), encoded by gcvPB or gcvPA. KEGG R03425.
- L-serine + glyoxylate <=> glycine + 3-hydroxypyruvate in the intracellular. L-Serine:glyoxylate aminotransferase (EC 2.6.1.45), encoded by HALRU_RS07215 or glyA. KEGG R00588.
- glycine + acetaldehyde <=> L-allothreonine zwitterion in the intracellular. L-Allothreonine acetaldehyde-lyase (EC 4.1.2.48, 4.1.2.49, 4.1.2.5), encoded by HALRU_RS01860. KEGG R06171.
- H2O + sarcosine + dioxygen <=> hydrogen peroxide + glycine + formaldehyde in the intracellular. sarcosine:oxygen oxidoreductase (demethylating) (EC 1.5.3.1), encoded by HALRU_RS01810. KEGG R00610.
- H2O + Electron-transferring flavoprotein + sarcosine <=> a reduced electron-transfer flavoprotein + glycine + formaldehyde in the intracellular. sarcosine:electron-transfer flavoprotein oxidoreductase (demethylating) (EC 1.5.8.3), encoded by HALRU_RS01810. KEGG R00611.
- (6R)-5,10-methylenetetrahydrofolate + H2O + glycine <=> L-serine + (6S)-5,6,7,8-tetrahydrofolate in the intracellular. 5,10-Methylenetetrahydrofolate:glycine hydroxymethyltransferase (EC 2.1.2.1), encoded by glyA or gcvT or ygfZ. KEGG R00945.
- pyruvate + L-serine <=> L-alanine zwitterion + 3-hydroxypyruvate in the intracellular. L-Serine:pyruvate aminotransferase (EC 2.6.1.51), encoded by HALRU_RS07215. KEGG R00585.
- H2O + O-phospho-L-serine <=> L-serine + phosphate in the intracellular. O-phospho-L-serine phosphohydrolase (EC 3.1.3.2, 3.1.3.26, 3.1.3.3, 3.1.3.8), encoded by serB. KEGG R00582.
- NH4(+) + pyruvate <=> L-serine in the intracellular. L-serine ammonia-lyase (EC 4.2.1.13, 4.3.1.15, 4.3.1.17, 4.3.1.19), encoded by ilvA or ilvA. KEGG R00220.
- H(+) + CMP + 3-sn-phosphatidyl-L-serine <=> a CDP-diacylglycerol + L-serine in the intracellular. CDP-diacylglycerol:L-serine 3-phosphatidyltransferase (EC 2.7.8.8), encoded by HALRU_RS03970. KEGG R01800.
- H2O + D-glyceraldehyde 3-phosphate + L-tryptophan zwitterion <=> L-serine + (1S,2R)-1-C-(indol-3-yl)glycerol 3-phosphate(2-) in the intracellular. L-serine hydro-lyase [adding 1-C-(indol-3-yl)glycerol 3-phosphate; L-tryptophan and glyceraldehyde-3-phosphate-forming] (EC 4.2.1.20), encoded by trpB or trpA or trpB. KEGG R02722.
- glycine + acetaldehyde <=> L-threonine zwitterion in the intracellular. L-threonine acetaldehyde-lyase (glycine-forming) (EC 4.1.2.48, 4.1.2.5), encoded by HALRU_RS01860. KEGG R00751.
- NH4(+) + 2-oxobutanoate <=> L-threonine zwitterion in the intracellular. L-threonine ammonia-lyase (2-oxobutanoate-forming) (EC 4.3.1.19), encoded by ilvA or ilvA. KEGG R00996.
- O-phosphonato-L-homoserine(2-) + H2O <=> L-threonine zwitterion + phosphate in the intracellular. O-phospho-L-homoserine phosphate-lyase (adding water;L-threonine-forming) (EC 4.2.3.1, 4.2.99.2), encoded by thrC or HALRU_RS03560 or HALRU_RS12460. KEGG R01466.
- 2-oxoglutarate + glycine <=> glyoxylate + L-glutamate in the intracellular. Glycine:2-oxoglutarate aminotransferase (EC 2.6.1.4, 2.6.1.44), encoded by HALRU_RS07215. KEGG R00372.
- H2O + 2 ferricytochrome c + glycine <=> 2 H(+) + NH4(+) + 2 ferrocytochrome c + glyoxylate in the intracellular. Glycine:ferricytochrome-c oxidoreductase (deaminating) (EC 1.4.2.1), encoded by HALRU_RS07215. KEGG R00364.
- H2O + glycine + dioxygen <=> NH4(+) + hydrogen peroxide + glyoxylate in the intracellular. glycine:oxygen oxidoreductase (deaminating) (EC 1.4.3.19, 1.4.3.3), encoded by HALRU_RS07215. KEGG R00366.
- ATP + L-aspartate(1-) <=> 4-phosphonato-L-aspartic acid(2-) + ADP in the intracellular. ATP:L-aspartate 4-phosphotransferase (EC 2.7.2.4), encoded by HALRU_RS15510. KEGG R00480.
- homocysteine zwitterion + betaine <=> N,N-dimethylglycine zwitterion + L-methionine zwitterion in the intracellular. Trimethylaminoacetate:L-homosysteine S-methyltransferase (EC 2.1.1.5), encoded by HALRU_RS06675 or HALRU_RS06680. KEGG R02821.

Genes: gpmI, HALRU_RS06855, HALRU_RS07215, glyA, serA, HALRU_RS01860, HALRU_RS15510, HALRU_RS01810, serB, gcvT, ygfZ, ilvA, thrC, HALRU_RS03560, HALRU_RS12460, asd, HALRU_RS10580, gcvPB, gcvPA, HALRU_RS11745, lpdA, HALRU_RS14200, HALRU_RS03970, trpB, trpA, HALRU_RS06675, HALRU_RS06680

Subsystem: Glycine, serine and threonine metabolism